Lipid metabolism > lipid degradation > phospholipase activities > phospholipase A1 activities > phosphatidylglycerol lipase (PLIP1)
Brassica oleracea, MapMan bin assignment (PLAZA 5.0)

Identifier: 5.7.2.1.3
Parent bin: Lipid metabolism > lipid degradation > phospholipase activities > phospholipase A1 activities

Genes assigned to this bin (4):
BolC8t51313H BolC8t46818H BolC4t24653H BolC8t52835H
